L-histidine degradation into L-glutamate in Micromonospora costi

Class: Amino-acid degradation. Proteins placed by automatic annotation (unreviewed entries).

Sub-pathway: N-formimidoyl-L-glutamate from L-histidine
Step 1 of 3: histidine ammonia-lyase (EC 4.3.1.3). Genes: hutH (D7193_05865, A0A3B0ACQ0)
  L-histidine = trans-urocanate + NH4(+) [RHEA:21232]
Step 2 of 3: urocanate hydratase (EC 4.2.1.49). Genes: hutU (D7193_05845, A0A3B0AEW3)
  4-imidazolone-5-propanoate = trans-urocanate + H2O [RHEA:13101]
Step 3 of 3: imidazolonepropionase (EC 3.5.2.7). Genes: hutI (D7193_05860, A0A3B0AFE8)
  4-imidazolone-5-propanoate + H2O = N-formimidoyl-L-glutamate [RHEA:23660]
